Organism: Tarenaya hassleriana
Source: PlantRegMap
Method: promoter motif matches that lie in conserved elements or pass the FunTFBS conservation filter

Targets with a functional binding site (FunTFBS) (17):
LOC104807161, LOC104809694, LOC104808930, LOC104806911, LOC104817266, LOC104807970, LOC104810297, LOC104819412, LOC104802075, LOC104798780, LOC104816220, LOC104806909, LOC104810298, LOC104803968, LOC104799169, LOC104810309, LOC104799935

Targets with a motif in a conserved element (31):
LOC104799709, LOC104800238, LOC104802246, LOC104803446, LOC104804827, LOC104805776, LOC104805922, LOC104805959, LOC104806710, LOC104807775, LOC104811011, LOC104811796, LOC104812437, LOC104812637, LOC104812858, LOC104814003, LOC104814254, LOC104815023, LOC104816005, LOC104817918, LOC104818860, LOC104819644, LOC104820592, LOC104821525, LOC104821868,
LOC104823713, LOC104826129, LOC104827108, LOC104827355, LOC104827472, TRNAG-GCC

Regulon: LOC104805206 targets
Product: agamous-like MADS-box protein AGL3
